Ethanolamine degradation in Sphaerotilus montanus

Class: Amine and polyamine degradation. Proteins placed by automatic annotation (unreviewed entries).

Member: ethanolamine ammonia-lyase (EC 4.3.1.7). Genes: eutC (BDD16_003595, A0A7Y9R1M5), eutB (BDD16_003596, A0A7Y9R3J7)
  ethanolamine = acetaldehyde + NH4(+) [RHEA:15313]
